AALP_AAs74096U000300 targets
Arabis alpina, PlantRegMap

Method: promoter motif matches that lie in conserved elements or pass the FunTFBS conservation filter

Targets with a functional binding site (FunTFBS) (64):
AALP_AA1G062800, AALP_AA1G064500, AALP_AA1G140900, AALP_AA1G214200, AALP_AA1G261800, AALP_AA1G267100, AALP_AA1G286200, AALP_AA1G286300, AALP_AA2G000400, AALP_AA2G006300, AALP_AA2G025800, AALP_AA2G037100, AALP_AA2G053600, AALP_AA2G174000, AALP_AA2G192500, AALP_AA2G211600, AALP_AA2G220500, AALP_AA3G019400, AALP_AA3G119100, AALP_AA3G191900, AALP_AA3G202800, AALP_AA3G347000, AALP_AA4G015800, AALP_AA4G023400, AALP_AA4G089600,
AALP_AA4G113900, AALP_AA4G129800, AALP_AA4G132700, AALP_AA4G140200, AALP_AA4G169400, AALP_AA4G248700, AALP_AA4G248800, AALP_AA5G004800, AALP_AA5G047500, AALP_AA5G061000, AALP_AA5G092100, AALP_AA5G159900, AALP_AA5G201700, AALP_AA5G265300, AALP_AA6G001000, AALP_AA6G020700, AALP_AA6G020800, AALP_AA6G332800, AALP_AA6G350800, AALP_AA7G017200, AALP_AA8G006300, AALP_AA8G046400, AALP_AA8G074200, AALP_AA8G110700, AALP_AA8G127600,
AALP_AA8G263800, AALP_AA8G287300, AALP_AA8G314600, AALP_AA8G358800, AALP_AA8G387700, AALP_AA8G439800, AALP_AA8G439900, AALP_AA8G482800, AALP_AA8G502300, AALP_AA8G508700, AALP_AA8G510700, AALP_AAs50253U000400, AALP_AAs51321U000800, AALP_AAs61778U000200

Targets with a motif in a conserved element (337):
AALP_AA8G455800, AALP_AA3G119400, AALP_AA6G313600, AALP_AA8G300000, AALP_AA6G258200, AALP_AA2G102700, AALP_AA5G120600, AALP_AA8G084600, AALP_AA7G079200, AALP_AA3G156300, AALP_AA5G144300, AALP_AA3G241700, AALP_AA1G211300, AALP_AA4G247000, AALP_AA5G040200, AALP_AA6G349600, AALP_AA8G052400, AALP_AA8G454600, AALP_AA6G046700, AALP_AA3G098700, AALP_AA8G020300, AALP_AAs66747U000600, AALP_AA6G006100, AALP_AA7G242500, AALP_AA1G125900,
AALP_AA1G330400, AALP_AA5G147000, AALP_AA7G253100, AALP_AA3G220400, AALP_AA5G256500, AALP_AA6G126100, AALP_AA8G017900, AALP_AAs39140U000400, AALP_AA7G211700, AALP_AA7G068200, AALP_AA1G040900, AALP_AA8G017100, AALP_AA6G349700, AALP_AA8G485000, AALP_AA8G452800, AALP_AA1G041500, AALP_AA3G341600, AALP_AAs46367U000200, AALP_AA3G098800, AALP_AA3G057600, AALP_AA8G314400, AALP_AA5G097900, AALP_AA6G129600, AALP_AA1G056200, AALP_AA6G349500,
AALP_AA5G143400, AALP_AA7G118200, AALP_AA4G090700, AALP_AA8G174100, AALP_AA7G147600, AALP_AA4G268000, AALP_AAs43532U000100, AALP_AA4G025100, AALP_AA4G003700, AALP_AA6G224300, AALP_AA5G046000, AALP_AA6G297400, AALP_AA1G320600, AALP_AA8G314500, AALP_AA2G228600, AALP_AA8G161500, AALP_AA6G103400, AALP_AA5G143300, AALP_AA6G108400, AALP_AA3G204800, AALP_AA5G185400, AALP_AA1G117200, AALP_AA3G017800, AALP_AA5G132100, AALP_AA1G158000,
AALP_AA1G330500, AALP_AA3G177300, AALP_AA5G164700, AALP_AA6G254700, AALP_AA7G260900, AALP_AA1G214900, AALP_AA5G079100, AALP_AA5G232000, AALP_AA4G235200, AALP_AA1G326800, AALP_AA7G147500, AALP_AAs39140U000500, AALP_AA8G508200, AALP_AA6G261100, AALP_AA2G128700, AALP_AA7G268000, AALP_AA1G188800, AALP_AAs47157U000500, AALP_AA4G206500, AALP_AA3G013600, AALP_AA5G166300, AALP_AA6G268900, AALP_AA6G189300, AALP_AA7G260800, AALP_AA8G505900,
AALP_AA4G220300, AALP_AA8G161100, AALP_AA4G057500, AALP_AA8G429900, AALP_AA8G031600, AALP_AA2G200500, AALP_AA8G284600, AALP_AA1G151300, AALP_AA5G259800, AALP_AA8G076800, AALP_AA4G091400, AALP_AA5G198500, AALP_AA6G315700, AALP_AA5G146900, AALP_AA3G117400, AALP_AA1G067000, AALP_AAs50386U000100, AALP_AA3G192800, AALP_AA8G002800, AALP_AA4G038500, AALP_AA6G159400, AALP_AA8G502100, AALP_AA5G234300, AALP_AA6G216200, AALP_AA2G133500,
AALP_AA6G214800, AALP_AA5G286100, AALP_AA7G257600, AALP_AA2G194200, AALP_AA4G235100, AALP_AA5G106500, AALP_AA7G069700, AALP_AA8G069900, AALP_AA6G000600, AALP_AA8G179100, AALP_AA8G089500, AALP_AA5G169700, AALP_AA2G247500, AALP_AA2G055300, AALP_AA1G140400, AALP_AA3G110100, AALP_AA5G037000, AALP_AA4G176600, AALP_AA6G170600, AALP_AA3G011900, AALP_AA4G057300, AALP_AA5G161000, AALP_AA2G166900, AALP_AA8G463100, AALP_AA7G113800,
AALP_AA7G269900, AALP_AA2G232900, AALP_AA7G096900, AALP_AA8G013000, AALP_AA8G445600, AALP_AA5G189400, AALP_AA2G095500, AALP_AA1G294400, AALP_AA8G451600, AALP_AA2G047600, AALP_AA8G170200, AALP_AA4G109600, AALP_AA7G277600, AALP_AA6G009200, AALP_AA3G151500, AALP_AA5G179000, AALP_AA8G426700, AALP_AA6G290300, AALP_AA5G061600, AALP_AA3G027500, AALP_AA2G219000, AALP_AA3G310100, AALP_AA5G212300, AALP_AA5G109200, AALP_AA1G143000,
AALP_AA8G426000, AALP_AA5G104700, AALP_AA6G345600, AALP_AA3G154900, AALP_AA3G164200, AALP_AA4G109500, AALP_AA4G269300, AALP_AA1G248800, AALP_AA1G212100, AALP_AA4G021500, AALP_AA1G237000, AALP_AA2G235000, AALP_AA2G241100, AALP_AA5G244300, AALP_AA7G251800, AALP_AA2G134500, AALP_AA3G011100, AALP_AA3G192900, AALP_AA8G192000, AALP_AA2G119100, AALP_AA3G091100, AALP_AA6G293200, AALP_AA2G032100, AALP_AA7G083100, AALP_AAs40498U000400,
AALP_AA5G208500, AALP_AA3G225200, AALP_AA8G301700, AALP_AA6G128700, AALP_AA5G144400, AALP_AA8G299400, AALP_AA2G222300, AALP_AA4G269400, AALP_AA2G145600, AALP_AA3G352000, AALP_AA4G215500, AALP_AA7G123100, AALP_AA4G246900, AALP_AA3G025900, AALP_AA7G268100, AALP_AA8G472700, AALP_AA1G130400, AALP_AA2G128600, AALP_AA6G303800, AALP_AA2G108300, AALP_AA6G270400, AALP_AA6G031800, AALP_AA1G238600, AALP_AA4G235400, AALP_AA8G210500,
AALP_AA6G043500, AALP_AA3G179100, AALP_AA3G127600, AALP_AA8G126100, AALP_AA3G235600, AALP_AA6G315600, AALP_AA5G114600, AALP_AA3G018000, AALP_AA4G038600, AALP_AA7G262300, AALP_AA2G024800, AALP_AA6G100000, AALP_AA8G011300, AALP_AA7G150700, AALP_AA8G267000, AALP_AA6G294700, AALP_AA1G208300, AALP_AA6G342800, AALP_AA2G145000, AALP_AA3G264700, AALP_AA7G062600, AALP_AA4G003600, AALP_AA8G425000, AALP_AA5G112900, AALP_AA3G142600,
AALP_AA8G068800, AALP_AA2G229000, AALP_AA2G231000, AALP_AA3G241100, AALP_AA3G017900, AALP_AA2G194100, AALP_AA8G299300, AALP_AA2G152200, AALP_AA3G187200, AALP_AA6G191600, AALP_AA3G280000, AALP_AA5G232700, AALP_AA8G343800, AALP_AA7G125200, AALP_AA1G266000, AALP_AA1G135400, AALP_AA3G209100, AALP_AA3G166800, AALP_AA1G156200, AALP_AA3G339700, AALP_AA1G151700, AALP_AA5G040800, AALP_AA7G169000, AALP_AA1G270200, AALP_AA6G300600,
AALP_AA4G245600, AALP_AA5G140000, AALP_AA3G216000, AALP_AA8G348400, AALP_AA1G001600, AALP_AA8G339200, AALP_AA7G232800, AALP_AA5G131000, AALP_AA8G426100, AALP_AA3G184700, AALP_AA8G066300, AALP_AA8G408100, AALP_AA4G135000, AALP_AA6G014200, AALP_AA6G215500, AALP_AA8G288400, AALP_AA1G294300, AALP_AA8G007800, AALP_AA5G151300, AALP_AA8G268600, AALP_AA8G252200, AALP_AA1G088200, AALP_AA4G269200, AALP_AA4G190000, AALP_AA2G166800,
AALP_AA8G403100, AALP_AA1G239400, AALP_AA7G233100, AALP_AA8G261500, AALP_AA1G245400, AALP_AA5G000900, AALP_AA4G153800, AALP_AA2G239400, AALP_AA7G243400, AALP_AA5G130500, AALP_AA7G035500, AALP_AA5G161400, AALP_AA1G130500, AALP_AA5G225900, AALP_AA4G151400, AALP_AA7G249600, AALP_AA7G165800, AALP_AA4G259700, AALP_AA4G190900, AALP_AA6G145900, AALP_AA8G486200, AALP_AA3G373000, AALP_AA7G068300, AALP_AA6G015200, AALP_AA8G005500,
AALP_AA2G034500, AALP_AA8G038400, AALP_AA2G015700, AALP_AA8G415700, AALP_AA2G035400, AALP_AA8G263100, AALP_AA8G348300, AALP_AA8G172600, AALP_AA6G292900, AALP_AA8G399200, AALP_AA3G291700, AALP_AA3G026000
